glycolipid desaturation

Organism: Brachypodium distachyon
Source: BrachypodiumCyc table of 20230103 (computationally predicted pathway/genome database)

Identifier: PWY-782
Synonyms: fatty acid desaturation; polyunsaturated glycolipid biosynthesis
Pathway class: Glycolipid Biosynthesis
Linked pathways: 1-18:2-2-18:2-monogalactosyldiacylglycerol -> galactolipid biosynthesis I; 1-16:0-2-18:2-digalactosyldiacylglycerol -> galactolipid biosynthesis I; 1-18:1-2-16:0-digalactosyldiacylglycerol -> galactolipid biosynthesis I; 1-18:2-2-18:2-digalactosyldiacylglycerol -> galactolipid biosynthesis I; 1-18:1-2-16:0-monogalactosyldiacylglycerol -> galactolipid biosynthesis I
Evidence in the reference record: computational

Summary (from the reference record of this pathway):
Fatty acids constitute a major component of plant membranes in the form of glycerolipids, mainly phosphoglycerolipids and glycosylglycerolipids. The majority of them have C16 or C18 carbon chains and are attached to the sn-1 and sn-2 positions of the glycerol backbone. In Arabidopsis, the major fatty acids are C16:0, C16:1, C16:2, C16:3, C18:1, C18:2, and C18:3. Unsaturated fatty acids are significant to membrane functions such as photosynthesis and cold tolerance. C16:3 and C18:3 together make up more than 90% of the fatty acid content of monogalactosyldiacylglycerol (MGDG), a major glycosylglycerolipid of leaf chloroplast membranes. C18:1 is desaturated from C18:0 in the form of stearoyl-ACP (oleate biosynthesis I (plants)) and is subsequently incorporated into glycerolipids. The rest of the unsaturated fatty acids, C16:1, C16:2, C16:3, C18:2 and C18:3, on the other hand, are desaturated from C16:0 or C18:1 after C16:0 and C18:1 are incorporated into glycerolipids. These latter desaturation processes are catalyzed by membrane-bound fatty acid desaturases, and occur in chloroplasts and ER. Fatty acid desaturation is best studied in Arabidopsis using desaturase mutants. The depicted glycosylglyceride desaturation pathway illustrates the biosynthesis of 18:3-16:3-MGDG and 18:3-18:3-DGDG, the two most abundant glycosylglycerolipid found in chloroplast membranes. It is noteworthy that desaturation occurs on both sn-1 and sn-2 acyl chains, and that the order of the desaturation steps on one chain versus the other is not known. Here, all the possible steps are presented.

Reaction steps:
1. 1-18:1-2-16:0-monogalactosyldiacylglycerol + dioxygen + 2 reduced ferredoxin [iron-sulfur] cluster + 2 H+ => 1-18:2-2-16:0-monogalactosyldiacylglycerol + 2 H2O + 2 oxidized ferredoxin [iron-sulfur] cluster (EC 1.14.19.23; RXN-8294)
   no enzyme is linked to this step in the database
2. 1-18:2-2-16:0-monogalactosyldiacylglycerol + dioxygen + 2 reduced ferredoxin [iron-sulfur] cluster + 2 H+ => 1-18:3-2-16:0-monogalactosyldiacylglycerol + 2 H2O + 2 oxidized ferredoxin [iron-sulfur] cluster (EC 1.14.19.35; RXN-8295)
   no enzyme is linked to this step in the database
3. 1-18:3-2-16:0-monogalactosyldiacylglycerol + dioxygen + 2 reduced ferredoxin [iron-sulfur] cluster + 2 H+ => 1-18:3-2-16:1-monogalactosyldiacylglycerol + 2 H2O + 2 oxidized ferredoxin [iron-sulfur] cluster (EC 1.14.19.42; RXN-8307)
   no enzyme is linked to this step in the database
4. 1-18:2-2-16:0-monogalactosyldiacylglycerol + dioxygen + 2 reduced ferredoxin [iron-sulfur] cluster + 2 H+ => 1-18:2-2-16:1-monogalactosyldiacylglycerol + 2 H2O + 2 oxidized ferredoxin [iron-sulfur] cluster (EC 1.14.19.42; RXN-8304)
   no enzyme is linked to this step in the database
   follows step 1
5. 1-18:1-2-16:0-monogalactosyldiacylglycerol + dioxygen + 2 reduced ferredoxin [iron-sulfur] cluster + 2 H+ => 1-18:1-2-16:1-monogalactosyldiacylglycerol + 2 H2O + 2 oxidized ferredoxin [iron-sulfur] cluster (EC 1.14.19.42; RXN-1728)
   no enzyme is linked to this step in the database
6. 1-18:1-2-16:1-monogalactosyldiacylglycerol + dioxygen + 2 reduced ferredoxin [iron-sulfur] cluster + 2 H+ => 1-18:2-2-16:1-monogalactosyldiacylglycerol + 2 H2O + 2 oxidized ferredoxin [iron-sulfur] cluster (EC 1.14.19.23; RXN-8296)
   no enzyme is linked to this step in the database
7. 1-18:2-2-16:1-monogalactosyldiacylglycerol + dioxygen + 2 reduced ferredoxin [iron-sulfur] cluster + 2 H+ => 1-18:3-2-16:1-monogalactosyldiacylglycerol + 2 H2O + 2 oxidized ferredoxin [iron-sulfur] cluster (EC 1.14.19.35; RXN-8297)
   no enzyme is linked to this step in the database
   follows step 4
8. 1-18:3-2-16:1-monogalactosyldiacylglycerol + dioxygen + 2 reduced ferredoxin [iron-sulfur] cluster + 2 H+ => 1-18:3-2-16:2-monogalactosyldiacylglycerol + 2 H2O + 2 oxidized ferredoxin [iron-sulfur] cluster (EC 1.14.19.23; RXN-8308)
   no enzyme is linked to this step in the database
   follows step 3
9. 1-18:1-2-16:1-monogalactosyldiacylglycerol + dioxygen + 2 reduced ferredoxin [iron-sulfur] cluster + 2 H+ => 1-18:1-2-16:2-monogalactosyldiacylglycerol + 2 H2O + 2 oxidized ferredoxin [iron-sulfur] cluster (EC 1.14.19.23; RXN-8302)
   no enzyme is linked to this step in the database
   follows step 5
10. 1-18:1-2-16:2-monogalactosyldiacylglycerol + dioxygen + 2 reduced ferredoxin [iron-sulfur] cluster + 2 H+ => 1-18:2-2-16:2-monogalactosyldiacylglycerol + 2 H2O + 2 oxidized ferredoxin [iron-sulfur] cluster (EC 1.14.19.23; RXN-8298)
   no enzyme is linked to this step in the database
11. 1-18:2-2-16:2-monogalactosyldiacylglycerol + dioxygen + 2 reduced ferredoxin [iron-sulfur] cluster + 2 H+ => 1-18:3-2-16:2-monogalactosyldiacylglycerol + 2 H2O + 2 oxidized ferredoxin [iron-sulfur] cluster (EC 1.14.19.35; RXN-8299)
   no enzyme is linked to this step in the database
12. 1-18:3-2-16:2-monogalactosyldiacylglycerol + dioxygen + 2 reduced ferredoxin [iron-sulfur] cluster + 2 H+ => 1-18:3-2-16:3-monogalactosyldiacylglycerol + 2 H2O + 2 oxidized ferredoxin [iron-sulfur] cluster (EC 1.14.19.35; RXN-8309)
   no enzyme is linked to this step in the database
   follows step 8
13. 1-18:1-2-16:2-monogalactosyldiacylglycerol + dioxygen + 2 reduced ferredoxin [iron-sulfur] cluster + 2 H+ => 1-18:1-2-16:3-monogalactosyldiacylglycerol + 2 H2O + 2 oxidized ferredoxin [iron-sulfur] cluster (EC 1.14.19.35; RXN-8303)
   no enzyme is linked to this step in the database
   follows step 9
14. 1-18:1-2-16:3-monogalactosyldiacylglycerol + dioxygen + 2 reduced ferredoxin [iron-sulfur] cluster + 2 H+ => 1-18:2-2-16:3-monogalactosyldiacylglycerol + 2 H2O + 2 oxidized ferredoxin [iron-sulfur] cluster (EC 1.14.19.23; RXN-8300)
   no enzyme is linked to this step in the database
15. 1-18:2-2-16:1-monogalactosyldiacylglycerol + dioxygen + 2 reduced ferredoxin [iron-sulfur] cluster + 2 H+ => 1-18:2-2-16:2-monogalactosyldiacylglycerol + 2 H2O + 2 oxidized ferredoxin [iron-sulfur] cluster (EC 1.14.19.23; RXN-8305)
   no enzyme is linked to this step in the database
   follows step 4
16. 1-18:2-2-16:2-monogalactosyldiacylglycerol + dioxygen + 2 reduced ferredoxin [iron-sulfur] cluster + 2 H+ => 1-18:2-2-16:3-monogalactosyldiacylglycerol + 2 H2O + 2 oxidized ferredoxin [iron-sulfur] cluster (EC 1.14.19.35; RXN-8306)
   no enzyme is linked to this step in the database
   follows step 10
17. 1-18:2-2-16:3-monogalactosyldiacylglycerol + dioxygen + 2 reduced ferredoxin [iron-sulfur] cluster + 2 H+ => 1-18:3-2-16:3-monogalactosyldiacylglycerol + 2 H2O + 2 oxidized ferredoxin [iron-sulfur] cluster (EC 1.14.19.35; RXN-8301)
   no enzyme is linked to this step in the database
   follows step 14
18. 1-18:2-2-18:2-monogalactosyldiacylglycerol + dioxygen + 2 reduced ferredoxin [iron-sulfur] cluster + 2 H+ => 1-18:3-2-18:2-monogalactosyldiacylglycerol + 2 H2O + 2 oxidized ferredoxin [iron-sulfur] cluster (EC 1.14.19.35; RXN-8366)
   no enzyme is linked to this step in the database
19. 1-18:3-2-18:2-monogalactosyldiacylglycerol + dioxygen + 2 reduced ferredoxin [iron-sulfur] cluster + 2 H+ => 1-18:3-2-18:3-monogalactosyldiacylglycerol + 2 H2O + 2 oxidized ferredoxin [iron-sulfur] cluster (EC 1.14.99.35; RXN-8369)
   no enzyme is linked to this step in the database
20. 1-18:2-2-18:2-monogalactosyldiacylglycerol + dioxygen + 2 reduced ferredoxin [iron-sulfur] cluster + 2 H+ => 1-18:2-2-18:3-monogalactosyldiacylglycerol + 2 H2O + 2 oxidized ferredoxin [iron-sulfur] cluster (EC 1.14.19.35; RXN-8367)
   no enzyme is linked to this step in the database
21. 1-18:2-2-18:3-monogalactosyldiacylglycerol + dioxygen + 2 reduced ferredoxin [iron-sulfur] cluster + 2 H+ => 1-18:3-2-18:3-monogalactosyldiacylglycerol + 2 H2O + 2 oxidized ferredoxin [iron-sulfur] cluster (EC 1.14.19.35; RXN-8368)
   no enzyme is linked to this step in the database
22. 1-18:1-2-16:0-digalactosyldiacylglycerol + dioxygen + 2 reduced ferredoxin [iron-sulfur] cluster + 2 H+ => 1-18:2-2-16:0-digalactosyldiacylglycerol + 2 H2O + 2 oxidized ferredoxin [iron-sulfur] cluster (EC 1.14.19.23; RXN-8363)
   no enzyme is linked to this step in the database
23. 1-18:2-2-16:0-digalactosyldiacylglycerol + dioxygen + a reduced two electron carrier => 1-18:3-2-16:0-digalactosyldiacylglycerol + 2 H2O + an oxidized electron carrier (EC 1.14.19.35; RXN-8364)
   no enzyme is linked to this step in the database
24. 1-18:2-2-18:2-digalactosyldiacylglycerol + dioxygen + 2 reduced ferredoxin [iron-sulfur] cluster + 2 H+ => 1-18:2-2-18:3-digalactosyldiacylglycerol + 2 H2O + 2 oxidized ferredoxin [iron-sulfur] cluster (EC 1.14.19.35; RXN-8313)
   no enzyme is linked to this step in the database
25. 1-18:2-2-18:3-digalactosyldiacylglycerol + dioxygen + 2 reduced ferredoxin [iron-sulfur] cluster + 2 H+ => 1-18:3-2-18:3-digalactosyldiacylglycerol + 2 H2O + 2 oxidized ferredoxin [iron-sulfur] cluster (EC 1.14.19.35; RXN-8314)
   no enzyme is linked to this step in the database
26. 1-18:2-2-18:2-digalactosyldiacylglycerol + dioxygen + 2 reduced ferredoxin [iron-sulfur] cluster + 2 H+ => 1-18:3-2-18:2-digalactosyldiacylglycerol + 2 H2O + 2 oxidized ferredoxin [iron-sulfur] cluster (EC 1.14.19.35; RXN-8310)
   no enzyme is linked to this step in the database
27. 1-18:3-2-18:2-digalactosyldiacylglycerol + dioxygen + 2 reduced ferredoxin [iron-sulfur] cluster + 2 H+ => 1-18:3-2-18:3-digalactosyldiacylglycerol + 2 H2O + 2 oxidized ferredoxin [iron-sulfur] cluster (EC 1.14.19.35; RXN-8311)
   no enzyme is linked to this step in the database
28. 1-16:0-2-18:2-digalactosyldiacylglycerol + dioxygen + 2 reduced ferredoxin [iron-sulfur] cluster + 2 H+ => 1-16:0-2-18:3-digalactosyldiacylglycerol + 2 H2O + 2 oxidized ferredoxin [iron-sulfur] cluster (EC 1.14.19.35; RXN-8365)
   no enzyme is linked to this step in the database
